A KEGG organism pathway
Organism: Coregonus clupeaformis (lake whitefish) (Eukaryotes > Animals > Fishes > other Teleostei)
Projected from a reference pathway through KEGG orthologs, so not all of it need apply to this organism.

Genes
- 121574005: S-phase kinase-associated protein 1 [K03094]
- 121579236: S-phase kinase-associated protein 1 [K03094]
- 121544930: protein max isoform X1 [K04453]
- 121547026: E1A/CREB-binding protein [K04498; EC 2.3.1.48]
- 121550901: E1A/CREB-binding protein [K04498; EC 2.3.1.48]
- 121551798: E1A/CREB-binding protein [K04498; EC 2.3.1.48]
- crebbpa (121553833): CREB-binding protein isoform X2 [K04498; EC 2.3.1.48]
- 121568737: E1A/CREB-binding protein [K04498; EC 2.3.1.48]
- 121569037: E1A/CREB-binding protein [K04498; EC 2.3.1.48]
- 121576648: E1A/CREB-binding protein [K04498; EC 2.3.1.48]
- 121536559: transcription factor Dp-1 [K04683]
- 121554249: transcription factor Dp-1 [K04683]
- 121556760: transcription factor Dp-1 [K04683]
- 123484320: transcription factor Dp-1 [K04683]
- 121539182: histone deacetylase 1/2 [K06067; EC 3.5.1.98]
- 121545006: histone deacetylase 1/2 [K06067; EC 3.5.1.98]
- 121549011: histone deacetylase 1/2 [K06067; EC 3.5.1.98]
- 121555832: histone deacetylase 1/2 [K06067; EC 3.5.1.98]
- 121586843: histone deacetylase 1/2 [K06067; EC 3.5.1.98]
- 121530902: ubiquitin-conjugating enzyme E2 D [K06689; EC 2.3.2.23]
- 121532478: ubiquitin-conjugating enzyme E2 D [K06689; EC 2.3.2.23]
- 121533579: ubiquitin-conjugating enzyme E2 D [K06689; EC 2.3.2.23]
- ube2d2 (121539835): ubiquitin-conjugating enzyme E2 D2 [K06689; EC 2.3.2.23]
- 121542082: ubiquitin-conjugating enzyme E2 D [K06689; EC 2.3.2.23]
- 121543418: ubiquitin-conjugating enzyme E2 D [K06689; EC 2.3.2.23]
- 121544518: ubiquitin-conjugating enzyme E2 D [K06689; EC 2.3.2.23]
- 121546416: ubiquitin-conjugating enzyme E2 D [K06689; EC 2.3.2.23]
- 121553561: ubiquitin-conjugating enzyme E2 D [K06689; EC 2.3.2.23]
- 121553643: ubiquitin-conjugating enzyme E2 D [K06689; EC 2.3.2.23]
- 121579594: ubiquitin-conjugating enzyme E2 D [K06689; EC 2.3.2.23]
- 121583248: ubiquitin-conjugating enzyme E2 D [K06689; EC 2.3.2.23]
- 121584850: ubiquitin-conjugating enzyme E2 D [K06689; EC 2.3.2.23]
- 123480955: ubiquitin-conjugating enzyme E2 D [K06689; EC 2.3.2.23]
- 121545159: transcriptional repressor protein YY1 [K09201]
- 121552204: transcriptional repressor protein YY1 isoform X1 [K09201]
- e2f6 (121549079): transcription factor E2F6 [K09390]
- foxk2a (121547420): forkhead box protein K2 isoform X1 [K09404]
- 123486966: forkhead box protein K1-like [K09404]
- 121582376: lysine-specific demethylase 2B isoform X1 [K10276; EC 1.14.11.27]
- 121571983: E3 ubiquitin-protein ligase RING2-A isoform X1 [K10695; EC 2.3.2.27]
- rbbp7 (121538649): histone-binding protein RBBP7 isoform X1 [K10752]
- ezh2 (121549776): histone-lysine N-methyltransferase EZH2 isoform X1 [K11430; EC 2.1.1.356]
- 121569320: [histone H3]-lysine27 N-trimethyltransferase EZH2 [K11430; EC 2.1.1.356]
- 121586420: polyhomeotic-like protein 1 isoform X1 [K11456]
- 121574932: polyhomeotic-like protein 2 isoform X1 [K11457]
- 121577749: polyhomeotic-like protein 2 isoform X1 [K11457]
- phc3a (121581278): polyhomeotic-like protein 3 [K11458]
- 121534199: sex comb on midleg-like protein 2 [K11465]
- scml2 (121538642): sex comb on midleg-like protein 2 [K11465]
- phf1 (121559690): PHD finger protein 1 [K11467]
- 123484629: PHD finger protein 1 [K11467]
- 121577050: YY1-associated factor 2 [K11468]
- 121574811: RING1 and YY1-binding protein B [K11469]
- 121578275: RING1 and YY1-binding protein B isoform X1 [K11469]
- pcgf6 (121553674): polycomb group RING finger protein 6 [K11470]
- 121569905: polycomb group RING finger protein 6 [K11470]
- 121539555: putative Polycomb group protein ASXL2 isoform X1 [K11471]
- 121544254: putative Polycomb group protein ASXL2 [K11471]
- 121545526: polycomb group protein ASXL1 isoform X1 [K11471]
- 121542623: protein Jumonji-like isoform X1 [K11478]
- 121531654: aurora kinase B [K11479; EC 2.7.11.1]
- aurkb (121538171): LOW QUALITY PROTEIN: aurora kinase B [K11479; EC 2.7.11.1]
- 121577040: aurora kinase B-like [K11479; EC 2.7.11.1]
- mtf2 (121535033): metal regulatory transcription factor 2 [K11485]
- 121541871: polycomb group RING finger protein 3-like [K11488]
- 121534051: polycomb group RING finger protein 5-B-like isoform X1 [K11489]
- usp16 (121566858): ubiquitin carboxyl-terminal hydrolase 16 isoform X1 [K11844; EC 3.4.19.12]
- 121585889: ubiquitin carboxyl-terminal hydrolase 45 [K11844; EC 3.4.19.12]
- tex10 (121543248): pre-rRNA-processing protein IPI1 [K14827]
- hcfc1b (121537775): host cell factor 1b isoform X1 [K14966]
- 121546176: host cell factor 1 isoform X1 [K14966]
- 121575010: host cell factor 1-like isoform X1 [K14966]
- 121578253: host cell factor 1 isoform X1 [K14966]
- 121550571: [histone H3]-lysine27 N-trimethyltransferase EZH1 [K17451; EC 2.1.1.356]
- 121569566: [histone H3]-lysine27 N-trimethyltransferase EZH1 [K17451; EC 2.1.1.356]
- mgaa (121539540): MAX gene-associated protein [K23399]
- 121548695: MAX gene-associated protein [K23399]
- bcorl1 (121543365): BCL-6 corepressor-like protein 1 isoform X2 [K26199]
- fbrs (121544653): fibrosin-1 [K26253]
- 121547267: fibrosin-1 [K26253]
- lcor (121533206): ligand-dependent corepressor [K26260]
- 121538115: methyl-CpG-binding domain protein 5 [K26585]

Name of this pathway: Polycomb repressive complex - Coregonus clupeaformis (lake whitefish)
KEGG pathway cclu03083
Class: Genetic Information Processing > Chromosome
